Phosphatidylcholine biosynthesis in Vespula pensylvanica

Class: Phospholipid metabolism. Proteins placed by automatic annotation (unreviewed entries).

Other members. Genes: H0235_008119 (A0A834UAH0)
